Organism: Psychrosphaera aestuarii PSC101, genome GCF_017948405.1 (Gammaproteobacteria); 4 of 8 orthologous groups of one pathway present.

- dxs, Deoxyxylulose-5-phosphate synthase (COG1154; EC 2.2.1.7): J9318_RS11225 (WP_210560008.1, 634 aa)
  D-glyceraldehyde 3-phosphate + pyruvate + H(+) = 1-deoxy-D-xylulose 5-phosphate + CO2
- pdxA, 4-hydroxy-L-threonine phosphate dehydrogenase PdxA (COG1995; EC 1.1.1.262): J9318_RS05255 (WP_210562004.1, 332 aa)
  4-(phosphooxy)-L-threonine + NAD(+) = 3-amino-2-oxopropyl phosphate + CO2 + NADH
- pdxJ, Pyridoxine 5'-phosphate synthase PdxJ (COG0854; EC 2.6.99.2): J9318_RS04035 (WP_210561463.1, 245 aa)
  3-amino-2-oxopropyl phosphate + 1-deoxy-D-xylulose 5-phosphate = pyridoxine 5'-phosphate + phosphate + 2 H2O + H(+)
- pdxH, Pyridoxine/pyridoxamine 5'-phosphate oxidase (COG0259; EC 1.4.3.5): J9318_RS09960 (WP_210559778.1, 211 aa)
  (1) pyridoxamine 5'-phosphate + O2 + H2O = pyridoxal 5'-phosphate + H2O2 + NH4(+). (2) pyridoxine 5'-phosphate + O2 = pyridoxal 5'-phosphate + H2O2
Not found in this genome: PdxB (COG1052), pdxK (COG2240), SNZ1 (COG0214), SNZ2 (COG0311)

Pathway or system: Pyridoxal phosphate biosynthesis.
